Organism: Acinetobacter genomosp. 33YU. Proteins placed by automatic annotation (unreviewed entries).

Sub-pathway: N(2)-acetyl-L-ornithine from L-glutamate
Step 1 of 4: amino-acid N-acetyltransferase (EC 2.3.1.1). Genes: argA (AC058_14385, A0A1V2UUH4)
  L-glutamate + acetyl-CoA = N-acetyl-L-glutamate + CoA + H(+) [RHEA:24292]
Step 1 of 4: amino-acid N-acetyltransferase (EC 2.3.1.1); glutamate N-acetyltransferase (EC 2.3.1.35). Genes: argJ (AC058_16185, A0A1V2USJ1)
  L-glutamate + acetyl-CoA = N-acetyl-L-glutamate + CoA + H(+) [RHEA:24292]
  N(2)-acetyl-L-ornithine + L-glutamate = N-acetyl-L-glutamate + L-ornithine [RHEA:15349]
Step 2 of 4: acetylglutamate kinase (EC 2.7.2.8). Genes: argB (AC058_17305, A0A1V2UZ00)
  N-acetyl-L-glutamate + ATP = N-acetyl-L-glutamyl 5-phosphate + ADP [RHEA:14629]
Step 3 of 4: N-acetyl-gamma-glutamyl-phosphate reductase (EC 1.2.1.38). Genes: argC (AC058_09510, A0A1V2UWY6)
  N-acetyl-L-glutamate 5-semialdehyde + phosphate + NADP(+) = N-acetyl-L-glutamyl 5-phosphate + NADPH + H(+) [RHEA:21588]
Step 4 of 4: acetylornithine transaminase (EC 2.6.1.11). Genes: argD (AC058_09645, A0A1V2USL7), argD (AC058_06855, A0A1V2V0D3), argD (AC058_00175, A0A1V2V1T8)
  N(2)-acetyl-L-ornithine + 2-oxoglutarate = N-acetyl-L-glutamate 5-semialdehyde + L-glutamate [RHEA:18049]

Sub-pathway: carbamoyl phosphate from bicarbonate
Step 1 of 1: carbamoyl-phosphate synthase (glutamine-hydrolyzing) (EC 6.3.5.5). Genes: carA (AC058_19275, A0A1V2V621)
  hydrogencarbonate + L-glutamine + 2 ATP + H2O = carbamoyl phosphate + L-glutamate + 2 ADP + phosphate + 2 H(+) [RHEA:18633]
  L-glutamine + H2O = L-glutamate + NH4(+) [RHEA:15889]
Step 1 of 1: carbamoyl-phosphate synthase (glutamine-hydrolyzing) (EC 6.3.5.5); carbamoyl-phosphate synthase (ammonia) (EC 6.3.4.16). Genes: carB (AC058_19270, A0A1V2UPK8)
  hydrogencarbonate + L-glutamine + 2 ATP + H2O = carbamoyl phosphate + L-glutamate + 2 ADP + phosphate + 2 H(+) [RHEA:18633]
  hydrogencarbonate + NH4(+) + 2 ATP = carbamoyl phosphate + 2 ADP + phosphate + 2 H(+) [RHEA:18029]

Sub-pathway: L-arginine from L-ornithine and carbamoyl phosphate
Step 2 of 3: argininosuccinate synthase (EC 6.3.4.5). Genes: argG (AC058_18945, A0A1V2UPW1)
  L-citrulline + L-aspartate + ATP = 2-(N(omega)-L-arginino)succinate + AMP + diphosphate + H(+) [RHEA:10932]
Step 3 of 3: argininosuccinate lyase (EC 4.3.2.1). Genes: argH (AC058_15590, A0A1V2US53)
  2-(N(omega)-L-arginino)succinate = fumarate + L-arginine [RHEA:24020]

Pathway: L-arginine biosynthesis (amino-acid biosynthesis) in Acinetobacter genomosp. 33YU.
